L-tryptophan degradation via kynurenine pathway in Thermobifida cellulosilytica TB100

Class: Amino-acid degradation. Proteins placed by automatic annotation (unreviewed entries).

Sub-pathway: L-kynurenine from L-tryptophan
Step 1 of 2: tryptophan 2,3-dioxygenase (EC 1.13.11.11). Genes: kynA (AC529_10075, A0A147KHT4)
  L-tryptophan + O2 = N-formyl-L-kynurenine [RHEA:24536]
